Riboflavin biosynthesis in Rhodoferax lacus

Class: Cofactor biosynthesis. Proteins placed by automatic annotation (unreviewed entries).

Sub-pathway: 2-hydroxy-3-oxobutyl phosphate from D-ribulose 5-phosphate
Step 1 of 1: 3,4-dihydroxy-2-butanone-4-phosphate synthase (EC 4.1.99.12). Genes: ribB (DIC66_03135, A0A3E1RHN4)
  D-ribulose 5-phosphate = (2S)-2-hydroxy-3-oxobutyl phosphate + formate + H(+) [RHEA:18457]

Sub-pathway: 5-amino-6-(D-ribitylamino)uracil from GTP
Step 2 of 4: diaminohydroxyphosphoribosylaminopyrimidine deaminase (EC 3.5.4.26); 5-amino-6-(5-phosphoribosylamino)uracil reductase (EC 1.1.1.193). Genes: ribD (DIC66_03125, A0A3E1RHL9)
  2,5-diamino-6-hydroxy-4-(5-phosphoribosylamino)-pyrimidine + H2O + H(+) = 5-amino-6-(5-phospho-D-ribosylamino)uracil + NH4(+) [RHEA:21868]
  5-amino-6-(5-phospho-D-ribitylamino)uracil + NADP(+) = 5-amino-6-(5-phospho-D-ribosylamino)uracil + NADPH + H(+) [RHEA:17845]

Sub-pathway: riboflavin from 2-hydroxy-3-oxobutyl phosphate and 5-amino-6-(D-ribitylamino)uracil
Step 1 of 2: 6,7-dimethyl-8-ribityllumazine synthase (EC 2.5.1.78). Genes: ribH (DIC66_03140, A0A3E1RJY9)
  (2S)-2-hydroxy-3-oxobutyl phosphate + 5-amino-6-(D-ribitylamino)uracil = 6,7-dimethyl-8-(1-D-ribityl)lumazine + phosphate + 2 H2O + H(+) [RHEA:26152]
